Organism: Metallosphaera tengchongensis. Proteins placed by automatic annotation (unreviewed entries).

Sub-pathway: carbamoyl phosphate from bicarbonate
Step 1 of 1: carbamoyl-phosphate synthase (glutamine-hydrolyzing) (EC 6.3.5.5). Genes: carA (GWK48_03765, A0A6N0NU16)
  hydrogencarbonate + L-glutamine + 2 ATP + H2O = carbamoyl phosphate + L-glutamate + 2 ADP + phosphate + 2 H(+) [RHEA:18633]
  L-glutamine + H2O = L-glutamate + NH4(+) [RHEA:15889]
Step 1 of 1: carbamoyl-phosphate synthase (glutamine-hydrolyzing) (EC 6.3.5.5); carbamoyl-phosphate synthase (ammonia) (EC 6.3.4.16). Genes: carB (GWK48_03770, A0A6N0NW90)
  hydrogencarbonate + L-glutamine + 2 ATP + H2O = carbamoyl phosphate + L-glutamate + 2 ADP + phosphate + 2 H(+) [RHEA:18633]
  hydrogencarbonate + NH4(+) + 2 ATP = carbamoyl phosphate + 2 ADP + phosphate + 2 H(+) [RHEA:18029]

Sub-pathway: L-arginine from L-ornithine and carbamoyl phosphate
Step 2 of 3: argininosuccinate synthase (EC 6.3.4.5). Genes: argG (GWK48_03755, A0A6N0NTY9)
  L-citrulline + L-aspartate + ATP = 2-(N(omega)-L-arginino)succinate + AMP + diphosphate + H(+) [RHEA:10932]
Step 3 of 3: argininosuccinate lyase (EC 4.3.2.1). Genes: argH (GWK48_03760, A0A6N0NS88)
  2-(N(omega)-L-arginino)succinate = fumarate + L-arginine [RHEA:24020]

Not placed at a step:
Member: [amino-group carrier protein]-L-2-aminoadipate 6-kinase (EC 2.7.2.17); [amino-group carrier protein]-L-glutamate 6-kinase (EC 2.7.2.19). Genes: lysZ (GWK48_06265, A0A6N0NV27)
  [amino-group carrier protein]-C-terminal-N-(1,4-dicarboxybutan-1-yl)-L-glutamine + ATP = [amino-group carrier protein]-C-terminal-N-(1-carboxy-5-phosphooxy-5-oxopentan-1-yl)-L-glutamine + ADP [RHEA:41944]
  [amino-group carrier protein]-C-terminal-gamma-(L-glutamyl)-L-glutamate + ATP = [amino-group carrier protein]-C-terminal-gamma-(5-phospho-L-glutamyl)-L-glutamate + ADP [RHEA:52632]
Member: [amino-group carrier protein]-5-phospho-L-glutamate reductase (EC 1.2.1.106); [amino-group carrier protein]-6-phospho-L-2-aminoadipate reductase (EC 1.2.1.103). Genes: lysY (GWK48_06270, A0A6N0NTE4)
  [amino-group carrier protein]-C-terminal-gamma-(L-glutamyl-5-semialdehyde)-L-glutamate + phosphate + NADP(+) = [amino-group carrier protein]-C-terminal-gamma-(5-phospho-L-glutamyl)-L-glutamate + NADPH + H(+) [RHEA:52668]
  [amino-group carrier protein]-C-terminal-N-(1-carboxy-5-oxopentan-1-yl)-L-glutamine + phosphate + NADP(+) = [amino-group carrier protein]-C-terminal-N-(1-carboxy-5-phosphooxy-5-oxopentan-1-yl)-L-glutamine + NADPH + H(+) [RHEA:41948]
Member: [amino-group carrier protein]-gamma-(L-ornithyl)-L-glutamate aminotransferase (EC 2.6.1.124); [amino group carrier protein]-gamma-(L-lysyl)-L-glutamate aminotransferase (EC 2.6.1.118). Genes: lysJ (GWK48_06245, A0A6N0NY32)
  [amino-group carrier protein]-C-terminal-gamma-(L-ornithyl)-L-glutamate + 2-oxoglutarate = [amino-group carrier protein]-C-terminal-gamma-(L-glutamyl-5-semialdehyde)-L-glutamate + L-glutamate [RHEA:52672]
  [amino-group carrier protein]-C-terminal-gamma-(L-lysyl)-L-glutamate + 2-oxoglutarate = [amino-group carrier protein]-C-terminal-N-(1-carboxy-5-oxopentan-1-yl)-L-glutamine + L-glutamate [RHEA:41952]
Member: [amino group carrier protein]-ornithine hydrolase (EC 3.5.1.132); [amino group carrier protein]-lysine hydrolase (EC 3.5.1.130). Genes: lysK (GWK48_06240, A0A6N0NY50)
  [amino-group carrier protein]-C-terminal-gamma-(L-ornithyl)-L-glutamate + H2O = [amino-group carrier protein]-C-terminal-L-glutamate + L-ornithine [RHEA:52676]
  [amino-group carrier protein]-C-terminal-gamma-(L-lysyl)-L-glutamate + H2O = [amino-group carrier protein]-C-terminal-L-glutamate + L-lysine [RHEA:48684]

Pathway: L-arginine biosynthesis (amino-acid biosynthesis) in Metallosphaera tengchongensis.
